# Aminoacyl-tRNA biosynthesis - Streptococcus chenjunshii
KEGG pathway schj00970
Organism: Streptococcus chenjunshii (Prokaryotes > Bacteria > Bacilli > Streptococcus)
Projected from a reference pathway through KEGG orthologs, so not all of it need apply to this organism.
Only part of this genome's gene assignments is listed here.
Class: Genetic Information Processing > Translation

[Reactions]
  L-Tyrosine => L-Tyrosyl-tRNA(Tyr). ATP + L-Tyrosine + tRNA(Tyr) <=> AMP + Diphosphate + L-Tyrosyl-tRNA(Tyr) (R02918, EC 6.1.1.1). Catalysed by tyrosyl-tRNA synthetase: DDV21_000725.
  L-Alanine => L-Alanyl-tRNA. ATP + L-Alanine + tRNA(Ala) <=> AMP + Diphosphate + L-Alanyl-tRNA (R03038, EC 6.1.1.7). Catalysed by alanyl-tRNA synthetase: DDV21_003970.
  L-Arginine => L-Arginyl-tRNA(Arg). ATP + L-Arginine + tRNA(Arg) <=> AMP + Diphosphate + L-Arginyl-tRNA(Arg) (R03646, EC 6.1.1.19). Catalysed by arginyl-tRNA synthetase: DDV21_011340.
  L-Asparagine => L-Asparaginyl-tRNA(Asn). ATP + L-Asparagine + tRNA(Asn) <=> AMP + Diphosphate + L-Asparaginyl-tRNA(Asn) (R03648, EC 6.1.1.22). Catalysed by asparaginyl-tRNA synthetase: DDV21_007925.
  L-Asparaginyl-tRNA(Asn) => L-Aspartyl-tRNA(Asn). L-Asparaginyl-tRNA(Asn) + L-Glutamate + Orthophosphate + ADP <=> L-Aspartyl-tRNA(Asn) + L-Glutamine + ATP + H2O (R04212, EC 6.3.5.6). Catalysed by aspartyl-tRNA(Asn)/glutamyl-tRNA(Gln) amidotransferase subunit A: gatA (DDV21_002740); aspartyl-tRNA(Asn)/glutamyl-tRNA(Gln) amidotransferase subunit B: gatB (DDV21_002745); aspartyl-tRNA(Asn)/glutamyl-tRNA(Gln) amidotransferase subunit C: gatC (DDV21_002735).
  L-Cysteine => L-Cysteinyl-tRNA(Cys). ATP + L-Cysteine + tRNA(Cys) <=> AMP + Diphosphate + L-Cysteinyl-tRNA(Cys) (R03650, EC 6.1.1.16). Catalysed by cysteinyl-tRNA synthetase: DDV21_010775.
  L-Glutamate => L-Glutamyl-tRNA(Gln). ATP + L-Glutamate + tRNA(Gln) <=> AMP + Diphosphate + L-Glutamyl-tRNA(Gln) (R03651, EC 6.1.1.24). Catalysed by nondiscriminating glutamyl-tRNA synthetase: DDV21_001645.
  Glutaminyl-tRNA => L-Glutamyl-tRNA(Gln). Glutaminyl-tRNA + L-Glutamate + Orthophosphate + ADP <=> L-Glutamyl-tRNA(Gln) + L-Glutamine + ATP + H2O (R03905, EC 6.3.5.7). Catalysed by aspartyl-tRNA(Asn)/glutamyl-tRNA(Gln) amidotransferase subunit A: gatA; aspartyl-tRNA(Asn)/glutamyl-tRNA(Gln) amidotransferase subunit B: gatB; aspartyl-tRNA(Asn)/glutamyl-tRNA(Gln) amidotransferase subunit C: gatC.
  Glycine => Glycyl-tRNA(Gly). ATP + Glycine + tRNA(Gly) <=> AMP + Diphosphate + Glycyl-tRNA(Gly) (R03654, EC 6.1.1.14). Catalysed by glycyl-tRNA synthetase alpha chain: glyQ (DDV21_009415); glycyl-tRNA synthetase beta chain: DDV21_009410.
  L-Histidine => L-Histidyl-tRNA(His). ATP + L-Histidine + tRNA(His) <=> AMP + Diphosphate + L-Histidyl-tRNA(His) (R03655, EC 6.1.1.21). Catalysed by histidyl-tRNA synthetase: DDV21_011375.
  L-Isoleucine => L-Isoleucyl-tRNA(Ile). ATP + L-Isoleucine + tRNA(Ile) <=> AMP + Diphosphate + L-Isoleucyl-tRNA(Ile) (R03656, EC 6.1.1.5). Catalysed by isoleucyl-tRNA synthetase: DDV21_003545.
  L-Leucine => L-Leucyl-tRNA. ATP + L-Leucine + tRNA(Leu) <=> AMP + Diphosphate + L-Leucyl-tRNA (R03657, EC 6.1.1.4). Catalysed by leucyl-tRNA synthetase: DDV21_010875.
  L-Lysine => L-Lysyl-tRNA. ATP + L-Lysine + tRNA(Lys) <=> AMP + Diphosphate + L-Lysyl-tRNA (R03658, EC 6.1.1.6). Catalysed by lysyl-tRNA synthetase, class II: lysS (DDV21_008145).
  L-Methionine => L-Methionyl-tRNA. ATP + L-Methionine + tRNA(Met) <=> AMP + Diphosphate + L-Methionyl-tRNA (R03659, EC 6.1.1.10). Catalysed by methionyl-tRNA synthetase: DDV21_008675.
  L-Phenylalanine => L-Phenylalanyl-tRNA(Phe). ATP + L-Phenylalanine + tRNA(Phe) <=> AMP + Diphosphate + L-Phenylalanyl-tRNA(Phe) (R03660, EC 6.1.1.20). Catalysed by phenylalanyl-tRNA synthetase alpha chain: DDV21_004430; phenylalanyl-tRNA synthetase beta chain: DDV21_004440.
  L-Proline => L-Prolyl-tRNA(Pro). ATP + L-Proline + tRNA(Pro) <=> AMP + Diphosphate + L-Prolyl-tRNA(Pro) (R03661, EC 6.1.1.15). Catalysed by prolyl-tRNA synthetase: DDV21_010840.
  L-Serine => L-Seryl-tRNA(Ser). ATP + L-Serine + tRNA(Ser) <=> AMP + Diphosphate + L-Seryl-tRNA(Ser) (R03662, EC 6.1.1.11). Catalysed by seryl-tRNA synthetase: DDV21_010510.
  L-Threonine => L-Threonyl-tRNA(Thr). ATP + L-Threonine + tRNA(Thr) <=> AMP + Diphosphate + L-Threonyl-tRNA(Thr) (R03663, EC 6.1.1.3). Catalysed by threonyl-tRNA synthetase: DDV21_008300.
  L-Tryptophan => L-Tryptophanyl-tRNA(Trp). ATP + L-Tryptophan + tRNA(Trp) <=> AMP + Diphosphate + L-Tryptophanyl-tRNA(Trp) (R03664, EC 6.1.1.2). Catalysed by tryptophanyl-tRNA synthetase: trpS (DDV21_011645).
  L-Valine => L-Valyl-tRNA(Val). ATP + L-Valine + tRNA(Val) <=> AMP + Diphosphate + L-Valyl-tRNA(Val) (R03665, EC 6.1.1.9). Catalysed by valyl-tRNA synthetase: DDV21_003280.
  L-Aspartate => L-Aspartyl-tRNA(Asp). tRNA(Asp) + L-Aspartate + ATP <=> L-Aspartyl-tRNA(Asp) + Diphosphate + AMP (R05577, EC 6.1.1.12). Catalysed by aspartyl-tRNA synthetase: DDV21_011365.
  L-Glutamate => L-Glutamyl-tRNA(Glu). tRNA(Glu) + L-Glutamate + ATP <=> L-Glutamyl-tRNA(Glu) + Diphosphate + AMP (R05578, EC 6.1.1.24). Catalysed by nondiscriminating glutamyl-tRNA synthetase: DDV21_001645.
  L-Serine => L-Seryl-tRNA(Sec). ATP + L-Serine + tRNA(Sec) <=> AMP + Diphosphate + L-Seryl-tRNA(Sec) (R08218, EC 6.1.1.11). Catalysed by seryl-tRNA synthetase: DDV21_010510.

[Other genes on the map]
  DDV21_011660: tRNA-Asn [K14220]
  DDV21_000190: tRNA-Ile [K14227]
